Riboflavin/FAD biosynthesis in Cenarchaeum symbiosum A

Genome GCA_000200715.1 (Nitrososphaerota); 8 of 12 orthologous groups present.

- gch3, Archaeal GTP cyclohydrolase III (COG2429; EC 3.5.4.29): CENSYa_1757 (ABK78368.1, 185 aa)
- ArfB, 2-amino-5-formylamino-6-ribosylaminopyrimidin-4-one 5'-monophosphate deformylase (COG1402; EC 3.5.1.102): CENSYa_0038 (ABK76688.1, 236 aa)
- RibD2, 5-amino-6-(5-phosphoribosylamino)uracil reductase (COG1985; EC 1.1.1.193): CENSYa_1759 (ABK78370.1, 217 aa)
- RibB, 3,4-dihydroxy-2-butanone 4-phosphate synthase (COG0108; EC 4.1.99.12): CENSYa_1755 (ABK78366.1, 224 aa)
- RibE, 6,7-dimethyl-8-ribityllumazine synthase (COG0054; EC 2.5.1.78): CENSYa_1756 (ABK78367.1, 136 aa)
- RibC, Riboflavin synthase (COG0307; EC 2.5.1.9): CENSYa_1754 (ABK78365.1, 195 aa)
- RifK, Archaeal riboflavin kinase (COG1339; EC 2.7.1.161): CENSYa_0128 (ABK76773.1, 193 aa)
- RibL, FAD synthase (COG0615; EC 2.7.7.2): CENSYa_0127 (ABK76772.1, 202 aa)
Not found in this genome: ribA (COG0807), RibD1 (COG0117), RibCA (COG1731), RibF1 (COG0196)
